# Vancomycin resistance - Thermobispora bispora
KEGG pathway tbi01502
Organism: Thermobispora bispora (Prokaryotes > Bacteria > Actinomycetota > Thermobispora)
Projected from a reference pathway through KEGG orthologs, so not all of it need apply to this organism.
Class: Human Diseases > Drug resistance: antimicrobial

Genes
Tbis_1404: phospho-N-acetylmuramoyl-pentapeptide-transferas e [K01000; EC 2.7.8.13]
Tbis_0609: alanine racemase [K01775; EC 5.1.1.1]
Tbis_2792: D-alanine/D-alanine ligase [K01921; EC 6.3.2.4]
Tbis_3582: D-alanine/D-alanine ligase [K01921; EC 6.3.2.4]
Tbis_1403: UDP-N-acetylmuramoylalanyl-D-glutamyl-2,6-diamin opimelate/D-alanyl-D-alanylligase [K01929; EC 6.3.2.10]
Tbis_1407: UDP-N-acetylglucosamine--N-acetylmuramyl-(pentapeptide) pyrophosphoryl-undecaprenol N-acetylglucosamine transferase [K02563; EC 2.4.1.227]
Tbis_3194: peptidase M15B and M15C DD-carboxypeptidase VanY/endolysin [K07260; EC 3.4.17.14]
